Organism: Mus musculus (translated from human by orthology)
Modification: phosphorylation
Evidence: text mining, prediction, high-throughput screens or automatic expansion of pathway diagrams; not curated as such by hand; the effect may be indirect

Proteins and sites reported downstream:
- Gsk3b: Ser9 [Sparser; PMID 21996745]

Upstream protein: Lmtk2
Protein name: Serine/threonine-protein kinase LMTK2